# Protein biosynthesis > ribosome biogenesis > large ribosomal subunit (LSU) > LSU proteome > component RPL7a

Organism: Allium sativum
Source: MapMan bin assignment (PLAZA 5.0)

Genes assigned to this bin (8):
- Asa1G01042
- Asa2G05137
- Asa2G07488
- Asa5G00802
- Asa7G00476
- Asa7G02205
- Asa7G03370
- Asa7G07327

Identifier: 17.1.2.1.6
Parent bin: Protein biosynthesis > ribosome biogenesis > large ribosomal subunit (LSU) > LSU proteome
